Organism: Listeria monocytogenes 10403S. Proteins placed by automatic annotation (unreviewed entries).

Sub-pathway: XMP from xanthine
Step 1 of 1: xanthine phosphoribosyltransferase (EC 2.4.2.22). Genes: xpt (LMRG_01032, A0A0H3GHE7)
  XMP + diphosphate = xanthine + 5-phospho-alpha-D-ribose 1-diphosphate [RHEA:10800]

Pathway: XMP biosynthesis via salvage pathway (purine metabolism) in Listeria monocytogenes 10403S.
